A KEGG organism pathway
Organism: Glycine soja (wild soybean) (Eukaryotes > Plants > Eudicots > Pea family)
Derived from the reference map by orthology, which does not show that the pathway is active here.

Reaction sequence 1
1. L-Tyrosine <=> 3-(4-Hydroxyphenyl)pyruvate. L-Tyrosine + 2-Oxoglutarate <=> 3-(4-Hydroxyphenyl)pyruvate + L-Glutamate (R00734, EC 2.6.1.1, 2.6.1.5, 2.6.1.9). Catalysed by aspartate aminotransferase, chloroplastic: 114384719, 114392208; tyrosine aminotransferase: 114374634, 114378581, 114416821, 114416822; histidinol-phosphate aminotransferase: 114390849; aspartate aminotransferase, cytoplasmic: 114409091, 114415119; aspartate aminotransferase, mitochondrial: 114416766, 114417089; bifunctional aspartate aminotransferase and glutamate/aspartate-prephenate aminotransferase: 114381509, 114381810, 114413137, 114421887.
2. 3-(4-Hydroxyphenyl)pyruvate => Homogentisate. 3-(4-Hydroxyphenyl)pyruvate + Oxygen <=> Homogentisate + CO2 (R02521, EC 1.13.11.27). Catalysed by 4-hydroxyphenylpyruvate dioxygenase: 114384147, 114384704.
3. Homogentisate => 4-Maleylacetoacetate. Homogentisate + Oxygen <=> 4-Maleylacetoacetate (R02519, EC 1.13.11.5). Catalysed by homogentisate 1,2-dioxygenase: 114380340, 114416810.
4. 4-Maleylacetoacetate <=> 4-Fumarylacetoacetate (R03181, EC 5.2.1.2). Catalysed by maleylacetoacetate isomerase: 114393757, 114394209, 114417647.
5. 4-Fumarylacetoacetate => Acetoacetate + Fumarate. Acetoacetate + Fumarate <=> 4-Fumarylacetoacetate + H2O (R01364, EC 3.7.1.2). Catalysed by fumarylacetoacetase: 114367000, 114386806.

Further reactions
  3,4-Dihydroxy-L-phenylalanine => Dopamine. 3,4-Dihydroxy-L-phenylalanine <=> Dopamine + CO2 (R02080, EC 4.1.1.28). Catalysed by aromatic-L-amino-acid/L-tryptophan decarboxylase: 114367137, 114387038, 114406968, 114418337.
  L-Tyrosine => 3,4-Dihydroxy-L-phenylalanine. Oxygen + 2 L-Tyrosine <=> 2 3,4-Dihydroxy-L-phenylalanine (R00031, EC 1.10.3.1). Catalysed by polyphenol oxidase: 114372888, 114374382, 114374480, 114375449, 114386424, 114388593, 114395219, 114395358, 114409392, 114417060, 114419512, 114419514, 114419515.
  3,4-Dihydroxy-L-phenylalanine => Dopaquinone. Oxygen + 2 3,4-Dihydroxy-L-phenylalanine <=> 2 Dopaquinone + 2 H2O (R00045, EC 1.10.3.1). Catalysed by polyphenol oxidase: 114372888, 114374382, 114374480, 114375449, 114386424, 114388593, 114395219, 114395358, 114409392, 114417060, 114419512, 114419514, 114419515.
  L-Tyrosine => Tyramine. L-Tyrosine <=> Tyramine + CO2 (R00736, EC 4.1.1.28). Catalysed by aromatic-L-amino-acid/L-tryptophan decarboxylase: 114367137, 114387038, 114406968, 114418337.
  Tyramine => 4-Hydroxyphenylacetaldehyde. Tyramine + H2O + Oxygen <=> 4-Hydroxyphenylacetaldehyde + Ammonia + Hydrogen peroxide (R02382, EC 1.4.3.21). Catalysed by primary-amine oxidase: 114369567, 114370619, 114380636, 114387446, 114387645, 114393439, 114394257, 114395655, 114402241, 114402291, 114402704, 114403012, 114412254, 114416416, 114423112.
  3-Fumarylpyruvate => Pyruvate + Fumarate. 3-Fumarylpyruvate + H2O <=> Fumarate + Pyruvate (R01085, EC 3.7.1.5). Catalysed by acylpyruvate hydrolase: 114393542, 114420026.
  L-Tyrosine => Dopaquinone. 3,4-Dihydroxy-L-phenylalanine + L-Tyrosine + Oxygen <=> Dopaquinone + 3,4-Dihydroxy-L-phenylalanine + H2O (R02078, EC 1.10.3.1). Catalysed by polyphenol oxidase: 114372888, 114374382, 114374480, 114375449, 114386424, 114388593, 114395219, 114395358, 114409392, 114417060, 114419512, 114419514, 114419515.
  3-(4-Hydroxyphenyl)pyruvate <=> 2-Hydroxy-3-(4-hydroxyphenyl)propenoate (R03342, EC 5.3.2.1). Catalysed by phenylpyruvate tautomerase: 114381349, 114395024, 114395206, 114416543, 114416568, 114419127.
  Dopamine => 3,4-Dihydroxyphenylacetaldehyde. Dopamine + H2O + Oxygen <=> 3,4-Dihydroxyphenylacetaldehyde + Ammonia + Hydrogen peroxide (R04300, EC 1.4.3.21). Catalysed by primary-amine oxidase: 114369567, 114370619, 114380636, 114387446, 114387645, 114393439, 114394257, 114395655, 114402241, 114402291, 114402704, 114403012, 114412254, 114416416, 114423112.
  3,4-Dihydroxyphenylethyleneglycol <=> 3,4-Dihydroxymandelaldehyde. 3,4-Dihydroxyphenylethyleneglycol + NAD+ <=> 3,4-Dihydroxymandelaldehyde + NADH + H+ (R04880, EC 1.1.1.1). Catalysed by alcohol dehydrogenase: 114396580, 114415862, 114415880, 114419057, 114425553; S-(hydroxymethyl)glutathione dehydrogenase / alcohol dehydrogenase: 114370868, 114379530, 114379976, 114379977, 114380456, 114384961, 114400347, 114400623, 114400645, 114403760, 114406973; alcohol dehydrogenase class-P: 114381318, 114383177, 114383368, 114410101, 114410347, 114415489.

Name of this pathway: Tyrosine metabolism - Glycine soja (wild soybean)
KEGG pathway gsj00350
Class: Metabolism > Amino acid metabolism

Modules complete in this genome
  Tyrosine degradation, tyrosine => homogentisate (M00044)
